Organism: Zea mays
Source: MapMan bin assignment (PLAZA 5.0)

Plastidial pyruvate kinase (6):
- LOC103644177 (pyruvate kinase isozyme A, chloroplastic)
- LOC100272999 (Pyruvate kinase)
- LOC100273990 (uncharacterized LOC100273990)
- LOC100193244 (uncharacterized LOC100193244)
- LOC100272951 (uncharacterized LOC100272951)
- LOC606466 (Pyruvate kinase)

Plastidial pyruvate dehydrogenase complex (10):
- LOC100192900 (uncharacterized LOC100192900)
- LOC100272519 (uncharacterized LOC100272519)
- LOC100274483 (dihydrolipoamide acetyl transferase)
- LOC100279373 (uncharacterized LOC100279373)
- LOC100282233 (uncharacterized LOC100282233)
- LOC100284103 (pyruvate dehydrogenase E1 component subunit beta)
- LOC100285796 (dihydrolipoyllysine-residue acetyltransferase component of pyruvatedehydrogenase complex)
- LOC100381818 (dihydrolipoyl dehydrogenase)
- LOC100383599 (uncharacterized LOC100383599)
- Zm00001eb089020

Plastidial synthetase (2):
LOC103646525, LOC100279194

Decarboxylase (1):
LOC103647398

MapMan bin: Lipid metabolism > fatty acid biosynthesis > acetyl-CoA generation
Identifier: 5.1.2
Parent bin: Lipid metabolism > fatty acid biosynthesis
Child terms with annotated genes: Lipid metabolism > fatty acid biosynthesis > acetyl-CoA generation > plastidial pyruvate kinase (6); Lipid metabolism > fatty acid biosynthesis > acetyl-CoA generation > plastidial pyruvate dehydrogenase complex (10); Lipid metabolism > fatty acid biosynthesis > acetyl-CoA generation > plastidial acetyl-CoA synthetase (2); Lipid metabolism > fatty acid biosynthesis > acetyl-CoA generation > malonyl-CoA decarboxylase (1)
